# Mismatch repair - Allomeiothermus silvanus
KEGG pathway msv03430
Organism: Allomeiothermus silvanus (Prokaryotes > Bacteria > Deinococcota > Allomeiothermus)
The steps and any description are KEGG's general ones. This genome's genes are matched to them by orthology.
Class: Genetic Information Processing > Replication and repair

Genes
- Mesil_1520: DNA mismatch repair protein MutS [K03555]
- Mesil_2772: DNA mismatch repair protein MutS domain protein [K03555]
- Mesil_1166: MutS2 family protein [K07456]
- Mesil_1521: DNA mismatch repair protein MutL [K03572]
- Mesil_1937: UvrD/REP helicase [K03657; EC 5.6.2.4]
- Mesil_3574: UvrD/REP helicase [K03657; EC 5.6.2.4]
- Mesil_3609: Exonuclease VII, large subunit [K03601; EC 3.1.11.6]
- Mesil_2554: single-stranded-DNA-specific exonuclease RecJ [K07462; EC 3.1.-.-]
- Mesil_0828: single-strand binding protein [K03111]
- Mesil_2840: single-strand binding protein [K03111]
- Mesil_3562: single-strand binding protein/Primosomal replication protein n [K03111]
- Mesil_0842: DNA polymerase III, alpha subunit [K02337; EC 2.7.7.7]
- Mesil_0002: DNA polymerase III, beta subunit [K02338; EC 2.7.7.7]
- Mesil_0389: DNA polymerase III, subunits gamma and tau [K02343; EC 2.7.7.7]
- Mesil_2524: DNA polymerase III, delta subunit [K02340; EC 2.7.7.7]
- Mesil_1583: Exonuclease RNase T and DNA polymerase III [K02342; EC 2.7.7.7]
- Mesil_2204: DNA polymerase III, epsilon subunit [K02342; EC 2.7.7.7]
- Mesil_2086: DNA ligase, NAD-dependent [K01972; EC 6.5.1.2]
- Mesil_3649: D12 class N6 adenine-specific DNA methyltransferase [K06223; EC 2.1.1.72]
